Organism: Zea mays
Source: MapMan bin assignment (PLAZA 5.0)

Genes assigned to this bin (3):
- LOC100281966 (expp1 protein)
- LOC100273005 (expp1 protein)
- LOC100283623 (uncharacterized LOC100283623)

MapMan bin: Protein biosynthesis > translation elongation > eEF2 mRNA-translocation factor activity > regulatory eEF2 diphthamide-modification > diphthamide biosynthesis chaperone (DPH3)
Identifier: 17.5.2.2.3
Parent bin: Protein biosynthesis > translation elongation > eEF2 mRNA-translocation factor activity > regulatory eEF2 diphthamide-modification
